A KEGG organism pathway
Organism: Erwinia persicina (Prokaryotes > Bacteria > Enterobacteria > Erwinia)
Genes are placed on KEGG's reference pathway by orthology. The organism may not use every step.

Reaction sequence 1:
1) Acetyl-CoA + Oxaloacetate <=> Citrate. Citrate + CoA <=> Acetyl-CoA + H2O + Oxaloacetate (R00351, EC 2.3.3.1). Catalysed by citrate synthase: CI789_12350.
2) Citrate <=> Isocitrate. Citrate <=> cis-Aconitate + H2O (R01325, EC 4.2.1.3). Catalysed by aconitate hydratase: acnA (CI789_07370); aconitate hydratase 2 / 2-methylisocitrate dehydratase: acnB (CI789_14650). Then: Isocitrate <=> cis-Aconitate + H2O (R01900, EC 4.2.1.3). Catalysed by aconitate hydratase: acnA; aconitate hydratase 2 / 2-methylisocitrate dehydratase: acnB. Alternatively: Citrate <=> Isocitrate (R01324, EC 4.2.1.3). Catalysed by aconitate hydratase: acnA; aconitate hydratase 2 / 2-methylisocitrate dehydratase: acnB.
3) Isocitrate => 2-Oxoglutarate. Isocitrate + NADP+ <=> Oxalosuccinate + NADPH + H+ (R01899, EC 1.1.1.42). Catalysed by isocitrate dehydrogenase: CI789_09995. Then: Oxalosuccinate <=> 2-Oxoglutarate + CO2 (R00268, EC 1.1.1.42). Catalysed by isocitrate dehydrogenase: CI789_09995. Alternatively: Isocitrate + NADP+ <=> 2-Oxoglutarate + CO2 + NADPH + H+ (R00267, EC 1.1.1.42). Catalysed by isocitrate dehydrogenase: CI789_09995.
4) 2-Oxoglutarate + Enzyme N6-(lipoyl)lysine => [Dihydrolipoyllysine-residue succinyltransferase] S-succinyldihydrolipoyllysine. 2-Oxoglutarate + Thiamin diphosphate <=> 3-Carboxy-1-hydroxypropyl-ThPP + CO2 (R00621, EC 1.2.4.2). Catalysed by 2-oxoglutarate dehydrogenase E1 component: sucA (CI789_12325). Then: 3-Carboxy-1-hydroxypropyl-ThPP + Enzyme N6-(lipoyl)lysine <=> [Dihydrolipoyllysine-residue succinyltransferase] S-succinyldihydrolipoyllysine + Thiamin diphosphate (R03316, EC 1.2.4.2). Catalysed by 2-oxoglutarate dehydrogenase E1 component: sucA. Alternatively: 2-Oxoglutarate + Enzyme N6-(lipoyl)lysine <=> [Dihydrolipoyllysine-residue succinyltransferase] S-succinyldihydrolipoyllysine + CO2 (R01700, EC 1.2.4.2). Catalysed by 2-oxoglutarate dehydrogenase E1 component: sucA.
5) [Dihydrolipoyllysine-residue succinyltransferase] S-succinyldihydrolipoyllysine <=> Succinyl-CoA + Enzyme N6-(dihydrolipoyl)lysine. Succinyl-CoA + Enzyme N6-(dihydrolipoyl)lysine <=> CoA + [Dihydrolipoyllysine-residue succinyltransferase] S-succinyldihydrolipoyllysine (R02570, EC 2.3.1.61). Catalysed by 2-oxoglutarate dehydrogenase E2 component (dihydrolipoamide succinyltransferase): CI789_12320.
6) Enzyme N6-(dihydrolipoyl)lysine <=> Enzyme N6-(lipoyl)lysine. Enzyme N6-(dihydrolipoyl)lysine + NAD+ <=> Enzyme N6-(lipoyl)lysine + NADH + H+ (R07618, EC 1.8.1.4). Catalysed by dihydrolipoyl dehydrogenase: lpdA (CI789_14710).
7) Succinyl-CoA <=> Succinate. ATP + Succinate + CoA <=> ADP + Orthophosphate + Succinyl-CoA (R00405, EC 6.2.1.5). Catalysed by succinyl-CoA synthetase alpha subunit: CI789_12310; succinyl-CoA synthetase beta subunit: CI789_12315.
8) Succinate <=> Fumarate. Quinone + Succinate <=> Hydroquinone + Fumarate (R02164, EC 1.3.5.1). Catalysed by succinate dehydrogenase flavoprotein subunit: CI789_12335; succinate dehydrogenase iron-sulfur subunit: sdhB (CI789_12330); succinate dehydrogenase cytochrome b subunit: CI789_12345; succinate dehydrogenase membrane anchor subunit: sdhD (CI789_12340); succinate dehydrogenase flavoprotein subunit: CI789_16235; succinate dehydrogenase iron-sulfur subunit: CI789_16240; succinate dehydrogenase subunit C: CI789_16245; succinate dehydrogenase subunit D: CI789_16250.
9) Fumarate <=> (S)-Malate. (S)-Malate <=> Fumarate + H2O (R01082, EC 4.2.1.2). Catalysed by fumarate hydratase, class I: CI789_09705.
10) (S)-Malate => Oxaloacetate. (S)-Malate + NAD+ <=> Oxaloacetate + NADH + H+ (R00342, EC 1.1.1.37). Catalysed by malate dehydrogenase: CI789_20895. Alternatively: (S)-Malate + Quinone <=> Oxaloacetate + Hydroquinone (R00361, EC 1.1.5.4). Catalysed by malate dehydrogenase (quinone): mqo (CI789_07810), mqo (CI789_18075).

Reaction sequence 2:
1) Pyruvate + Thiamin diphosphate => 2-(alpha-Hydroxyethyl)thiamine diphosphate. Pyruvate + Thiamin diphosphate <=> 2-(alpha-Hydroxyethyl)thiamine diphosphate + CO2 (R00014, EC 1.2.4.1). Catalysed by pyruvate dehydrogenase E1 component: aceE (CI789_14725).
2) 2-(alpha-Hydroxyethyl)thiamine diphosphate + Enzyme N6-(lipoyl)lysine <=> [Dihydrolipoyllysine-residue acetyltransferase] S-acetyldihydrolipoyllysine + Thiamin diphosphate (R03270, EC 1.2.4.1). Catalysed by pyruvate dehydrogenase E1 component: aceE.
3) [Dihydrolipoyllysine-residue acetyltransferase] S-acetyldihydrolipoyllysine <=> Acetyl-CoA + Enzyme N6-(dihydrolipoyl)lysine. Acetyl-CoA + Enzyme N6-(dihydrolipoyl)lysine <=> CoA + [Dihydrolipoyllysine-residue acetyltransferase] S-acetyldihydrolipoyllysine (R02569, EC 2.3.1.12). Catalysed by pyruvate dehydrogenase E2 component (dihydrolipoyllysine-residue acetyltransferase): CI789_14720.
  Alternative to steps 1-3: Pyruvate => Acetyl-CoA. Pyruvate + CoA + NAD+ <=> Acetyl-CoA + CO2 + NADH + H+ (R00209, EC 1.2.1.104). Catalysed by pyruvate dehydrogenase E1 component: aceE; dihydrolipoyl dehydrogenase: lpdA; pyruvate dehydrogenase E2 component (dihydrolipoyllysine-residue acetyltransferase): CI789_14720.
4) Enzyme N6-(dihydrolipoyl)lysine <=> Enzyme N6-(lipoyl)lysine. Reaction R07618 (lpdA), as in step 6 of reaction sequence 1.

Further reactions:
  Oxaloacetate => Phosphoenolpyruvate. ATP + Oxaloacetate <=> ADP + Phosphoenolpyruvate + CO2 (R00341, EC 4.1.1.49). Catalysed by phosphoenolpyruvate carboxykinase (ATP): pckA (CI789_20200), pckA (CI789_19415).

This pathway is Citrate cycle (TCA cycle) - Erwinia persicina.
KEGG pathway epe00020
Class: Metabolism > Carbohydrate metabolism

Modules complete in this genome:
  Citrate cycle, first carbon oxidation, oxaloacetate => 2-oxoglutarate (M00010)
  Citrate cycle, second carbon oxidation, 2-oxoglutarate => oxaloacetate (M00011)
  Gluconeogenesis, oxaloacetate => fructose-6P (M00003)
  Citrate cycle (TCA cycle, Krebs cycle) (M00009)
  Pyruvate oxidation, pyruvate => acetyl-CoA (M00307)
